Citrate cycle (TCA cycle) - Sulfurimonas xiamenensis
KEGG pathway suln00020
Organism: Sulfurimonas xiamenensis (Prokaryotes > Bacteria > Campylobacterota > Sulfurimonas)
The steps and any description are KEGG's general ones. This genome's genes are matched to them by orthology.
Class: Metabolism > Carbohydrate metabolism

The citrate cycle (TCA cycle, Krebs cycle) is an important aerobic pathway for the final steps of the oxidation of carbohydrates and fatty acids. The cycle starts with acetyl-CoA, the activated form of acetate, derived from glycolysis and pyruvate oxidation for carbohydrates and from beta oxidation of fatty acids. The two-carbon acetyl group in acetyl-CoA is transferred to the four-carbon compound of oxaloacetate to form the six-carbon compound of citrate. In a series of reactions two carbons in citrate are oxidized to CO2 and the reaction pathway supplies NADH for use in the oxidative phosphorylation and other metabolic processes. The pathway also supplies important precursor metabolites including 2-oxoglutarate. At the end of the cycle the remaining four-carbon part is transformed back to oxaloacetate. According to the genome sequence data, many organisms seem to lack genes for the full cycle, but contain genes for specific segments.

[Citrate cycle, second carbon oxidation, 2-oxoglutarate => oxaloacetate (module M00011, complete in this genome)]
Step 1: 2-Oxoglutarate + Enzyme N6-(lipoyl)lysine => [Dihydrolipoyllysine-residue succinyltransferase] S-succinyldihydrolipoyllysine. Reaction R00621 then R03316 or R01700. No gene is listed for this step.
Step 2: [Dihydrolipoyllysine-residue succinyltransferase] S-succinyldihydrolipoyllysine <=> Succinyl-CoA + Enzyme N6-(dihydrolipoyl)lysine. Reaction R02570. No gene is listed for this step.
Step 3: Enzyme N6-(dihydrolipoyl)lysine <=> Enzyme N6-(lipoyl)lysine. Enzyme N6-(dihydrolipoyl)lysine + NAD+ <=> Enzyme N6-(lipoyl)lysine + NADH + H+ (R07618, EC 1.8.1.4). Catalysed by dihydrolipoyl dehydrogenase: lpdA (FJR47_05270).
- Alternative to steps 1-2: 2-Oxoglutarate <=> Succinyl-CoA. 2 Reduced ferredoxin + Succinyl-CoA + CO2 + 2 H+ <=> 2 Oxidized ferredoxin + 2-Oxoglutarate + CoA (R01197, EC 1.2.7.11, 1.2.7.3). Catalysed by 2-oxoglutarate/2-oxoacid ferredoxin oxidoreductase subunit alpha: FJR47_04920; 2-oxoglutarate/2-oxoacid ferredoxin oxidoreductase subunit beta: FJR47_04925; 2-oxoglutarate ferredoxin oxidoreductase subunit delta: FJR47_04915; 2-oxoglutarate ferredoxin oxidoreductase subunit gamma: oorC (FJR47_04930).
Step 4: Succinyl-CoA <=> Succinate. ATP + Succinate + CoA <=> ADP + Orthophosphate + Succinyl-CoA (R00405, EC 6.2.1.5). Catalysed by succinyl-CoA synthetase alpha subunit: sucD (FJR47_04910); succinyl-CoA synthetase beta subunit: sucC (FJR47_04905).
Step 5: Succinate <=> Fumarate. Quinone + Succinate <=> Hydroquinone + Fumarate (R02164, EC 1.3.5.1). Catalysed by succinate dehydrogenase flavoprotein subunit: FJR47_00165, sdhA (FJR47_05465); succinate dehydrogenase iron-sulfur subunit: sdhB (FJR47_05470); succinate dehydrogenase cytochrome b subunit: FJR47_05475.
Step 6: Fumarate <=> (S)-Malate. (S)-Malate <=> Fumarate + H2O (R01082, EC 4.2.1.2). Catalysed by fumarate hydratase, class II: fumC (FJR47_04900).
Step 7: (S)-Malate <=> Oxaloacetate. (S)-Malate + NAD+ <=> Oxaloacetate + NADH + H+ (R00342, EC 1.1.1.37). Catalysed by malate dehydrogenase: mdh (FJR47_04895).

[Pyruvate oxidation, pyruvate => acetyl-CoA (module M00307, complete in this genome)]
Step 1: Pyruvate + Thiamin diphosphate => 2-(alpha-Hydroxyethyl)thiamine diphosphate. Pyruvate + Thiamin diphosphate <=> 2-(alpha-Hydroxyethyl)thiamine diphosphate + CO2 (R00014, EC 1.2.4.1). Catalysed by pyruvate dehydrogenase E1 component subunit alpha: pdhA (FJR47_05300); pyruvate dehydrogenase E1 component subunit beta: FJR47_05295.
Step 2: 2-(alpha-Hydroxyethyl)thiamine diphosphate + Enzyme N6-(lipoyl)lysine <=> [Dihydrolipoyllysine-residue acetyltransferase] S-acetyldihydrolipoyllysine + Thiamin diphosphate (R03270, EC 1.2.4.1). Catalysed by pyruvate dehydrogenase E1 component subunit alpha: pdhA; pyruvate dehydrogenase E1 component subunit beta: FJR47_05295.
Step 3: [Dihydrolipoyllysine-residue acetyltransferase] S-acetyldihydrolipoyllysine <=> Acetyl-CoA + Enzyme N6-(dihydrolipoyl)lysine. Acetyl-CoA + Enzyme N6-(dihydrolipoyl)lysine <=> CoA + [Dihydrolipoyllysine-residue acetyltransferase] S-acetyldihydrolipoyllysine (R02569, EC 2.3.1.12). Catalysed by pyruvate dehydrogenase E2 component (dihydrolipoyllysine-residue acetyltransferase): FJR47_05290.
- Alternative to steps 1-3: Pyruvate => Acetyl-CoA. Pyruvate + CoA + NAD+ <=> Acetyl-CoA + CO2 + NADH + H+ (R00209, EC 1.2.1.104). Catalysed by pyruvate dehydrogenase E1 component subunit alpha: pdhA; pyruvate dehydrogenase E1 component subunit beta: FJR47_05295; dihydrolipoyl dehydrogenase: lpdA; pyruvate dehydrogenase E2 component (dihydrolipoyllysine-residue acetyltransferase): FJR47_05290. Alternatively: 2 Reduced ferredoxin + Acetyl-CoA + CO2 + 2 H+ <=> 2 Oxidized ferredoxin + Pyruvate + CoA (R01196, EC 1.2.7.11). Catalysed by 2-oxoglutarate/2-oxoacid ferredoxin oxidoreductase subunit alpha: FJR47_04920; 2-oxoglutarate/2-oxoacid ferredoxin oxidoreductase subunit beta: FJR47_04925.
Step 4: Enzyme N6-(dihydrolipoyl)lysine <=> Enzyme N6-(lipoyl)lysine. Reaction R07618 (lpdA), as in step 3 of module M00011.

[Citrate cycle (TCA cycle, Krebs cycle) (module M00009, partly present)]
Step 1: Acetyl-CoA + Oxaloacetate <=> Citrate. Reaction R00351. No gene is listed for this step.
Step 2: Citrate <=> Isocitrate. Citrate <=> cis-Aconitate + H2O (R01325, EC 4.2.1.3). Catalysed by aconitate hydratase 2 / 2-methylisocitrate dehydratase: acnB (FJR47_04860). Then: Isocitrate <=> cis-Aconitate + H2O (R01900, EC 4.2.1.3). Catalysed by aconitate hydratase 2 / 2-methylisocitrate dehydratase: acnB. Alternatively: Citrate <=> Isocitrate (R01324, EC 4.2.1.3). Catalysed by aconitate hydratase 2 / 2-methylisocitrate dehydratase: acnB.
Step 3: Isocitrate => 2-Oxoglutarate. Isocitrate + NADP+ <=> Oxalosuccinate + NADPH + H+ (R01899, EC 1.1.1.42). Catalysed by isocitrate dehydrogenase: FJR47_04890. Then: Oxalosuccinate <=> 2-Oxoglutarate + CO2 (R00268, EC 1.1.1.42). Catalysed by isocitrate dehydrogenase: FJR47_04890. Alternatively: Isocitrate + NADP+ <=> 2-Oxoglutarate + CO2 + NADPH + H+ (R00267, EC 1.1.1.42). Catalysed by isocitrate dehydrogenase: FJR47_04890.
Step 4: 2-Oxoglutarate + Enzyme N6-(lipoyl)lysine => [Dihydrolipoyllysine-residue succinyltransferase] S-succinyldihydrolipoyllysine. Reaction R00621 then R03316 or R01700. No gene is listed for this step.
Step 5: [Dihydrolipoyllysine-residue succinyltransferase] S-succinyldihydrolipoyllysine <=> Succinyl-CoA + Enzyme N6-(dihydrolipoyl)lysine. Reaction R02570. No gene is listed for this step.
Step 6: Enzyme N6-(dihydrolipoyl)lysine <=> Enzyme N6-(lipoyl)lysine. Reaction R07618 (lpdA), as in step 3 of module M00011.
- Alternative to steps 4-5: 2-Oxoglutarate <=> Succinyl-CoA. Reaction R01197 (FJR47_04920, FJR47_04925, FJR47_04915, oorC), as in the alternative to steps 1-2 of module M00011.
Step 7: Succinyl-CoA <=> Succinate. Reaction R00405 (sucD, sucC), as in step 4 of module M00011.
Step 8: Succinate <=> Fumarate. Reaction R02164 (FJR47_00165, sdhA, sdhB, FJR47_05475), as in step 5 of module M00011.
Step 9: Fumarate <=> (S)-Malate. Reaction R01082 (fumC), as in step 6 of module M00011.
Step 10: (S)-Malate <=> Oxaloacetate. Reaction R00342 (mdh), as in step 7 of module M00011.

[Further reactions]
- Acetyl-CoA + Oxaloacetate <=> Citrate. ATP + Citrate + CoA <=> ADP + Orthophosphate + Acetyl-CoA + Oxaloacetate (R00352, EC 2.3.3.8). Catalysed by ATP-citrate lyase alpha-subunit: FJR47_02470; ATP-citrate lyase beta-subunit: FJR47_02465.
- Oxaloacetate => Phosphoenolpyruvate. ATP + Oxaloacetate <=> ADP + Phosphoenolpyruvate + CO2 (R00341, EC 4.1.1.49). Catalysed by phosphoenolpyruvate carboxykinase (ATP): pckA (FJR47_07860).
- Pyruvate => Oxaloacetate. ATP + Pyruvate + HCO3- <=> ADP + Orthophosphate + Oxaloacetate (R00344, EC 6.4.1.1). Catalysed by pyruvate carboxylase subunit B: FJR47_05800.

[Compounds on the reference map, across all species]
Pyruvate; Acetyl-CoA; 2-Oxoglutarate; Oxaloacetate; Succinate; Thiamin diphosphate; Phosphoenolpyruvate; Succinyl-CoA; Fumarate; (S)-Malate; Citrate; Isocitrate; cis-Aconitate; 2-(alpha-Hydroxyethyl)thiamine diphosphate; Oxalosuccinate; 3-Carboxy-1-hydroxypropyl-ThPP; Enzyme N6-(lipoyl)lysine; Enzyme N6-(dihydrolipoyl)lysine; [Dihydrolipoyllysine-residue succinyltransferase] S-succinyldihydrolipoyllysine; [Dihydrolipoyllysine-residue acetyltransferase] S-acetyldihydrolipoyllysine

[Modules complete in this genome]
- Citrate cycle, second carbon oxidation, 2-oxoglutarate => oxaloacetate (M00011)
- Gluconeogenesis, oxaloacetate => fructose-6P (M00003)
- Pyruvate oxidation, pyruvate => acetyl-CoA (M00307)

[Related pathways]
- Glycolysis / Gluconeogenesis; Ascorbate and aldarate metabolism; Fatty acid biosynthesis; Oxidative phosphorylation; Arginine biosynthesis; Alanine, aspartate and glutamate metabolism; Valine, leucine and isoleucine degradation; Tyrosine metabolism; D-Amino acid metabolism; Glyoxylate and dicarboxylate metabolism
